Relaxin signaling pathway - Bubalus kerabau (carabao)
KEGG pathway bke04926
Organism: Bubalus kerabau (carabao) (Eukaryotes > Animals > Mammals > Artiodactyla)
Genes are placed on KEGG's reference pathway by orthology. The organism may not use every step.
Only part of this genome's gene assignments is listed here.
Class: Organismal Systems > Endocrine system

[Interactions and regulation (reference wiring, genes placed by orthology)]
  RXFP1 binds GNAI2/GNAI3/GNAI1.
  GNAI2/GNAI3/GNAI1 binds GNB1 group (GNB1, GNB5, GNG3, GNG4, GNG5, GNG7, GNG10, GNG11, GNG14, GNG12, GNGT2, 129637942 [GNG5], 129641443 [GNG10]).
  GNB1 group activates PIK3CA group (PIK3CA, PIK3CB, PIK3CD, PIK3R2, PIK3R1, PIK3R3).
  PIK3CA group activates Phosphatidylinositol-3,4,5-trisphosphate.
  PIK3CA group indirectly activates RAF1.
  Phosphatidylinositol-3,4,5-trisphosphate activates AKT2/AKT1/AKT3 and PRKCZ.
  PRKCZ indirectly activates ADCY5.
  ADCY5 activates 3',5'-Cyclic AMP.
  3',5'-Cyclic AMP activates PRKACA/PRKACB.
  PRKACA/PRKACB activates CREB1 group (CREB1, ATF2, ATF4, CREB3L1, CREB3L3, CREB3, CREB3L4, CREB3L2, CREB5, ATF6B, 129630924 [ATF4]) and NFKBIA by phosphorylation.
  CREB1 group induces expression of VEGFA group (VEGFA, VEGFB, VEGFD, VEGFC).
  NFKBIA dissociates from NFKB1/RELA.
  NFKB1/RELA induces expression of VEGFA group, NOS2 and MMP2.
  AKT2/AKT1/AKT3 activates NOS3 by phosphorylation.
  NOS3 activates Nitric oxide.
  Nitric oxide indirectly induces expression of MMP2 and MMP13.
  Nitric oxide inhibits SMAD2.
  SMAD2 induces expression of COL1A1 group (COL1A1, COL1A2, COL4A2, COL4A1, COL4A6, COL4A5, COL4A4, COL4A3).
  RAF1 activates MAP2K1/MAP2K2 by phosphorylation.
  MAP2K1/MAP2K2 activates MAPK1/MAPK3 by phosphorylation.
  MAPK1/MAPK3 indirectly induces expression of VEGFA group, MMP2 and NOS1.
  MMP2 activates EDN1.
  NOS1 activates Nitric oxide.
  NOS2 activates Nitric oxide.
  TGFB1 activates the complex of TGFBR1 + TGFBR2.
  The complex of TGFBR1 + TGFBR2 activates SMAD2.
  ADCY1 group (ADCY1, ADCY2, ADCY3, ADCY4, ADCY5, ADCY6, ADCY7, ADCY8, ADCY9) activates 3',5'-Cyclic AMP.
  RLN3 activates RXFP3/129633697 [RXFP3].
  RXFP3/129633697 [RXFP3] binds GNAI2/GNAI3/GNAI1 and ARRB1/ARRB2.
  RXFP3/129633697 [RXFP3] indirectly activates EGFR.
  GNAI2/GNAI3/GNAI1 inhibits ADCY1 group.
  GNB1 group activates PLCB2 group (PLCB2, PLCB1, PLCB4, PLCB3).
  PLCB2 group indirectly activates PRKCA.
  PRKCA indirectly activates NFKBIA.
  PRKCA activates MAP2K4/MAP2K7 and HRAS/KRAS/NRAS.
  HRAS/KRAS/NRAS activates RAF1.
  MAPK1/MAPK3 activates JUN/FOS.
  MAP2K4/MAP2K7 activates MAPK12 group (MAPK12, MAPK11, MAPK14, MAPK13) and MAPK8/MAPK9/MAPK10 by phosphorylation.
  MAPK8/MAPK9/MAPK10 activates JUN/FOS by phosphorylation.
  MAPK12 group activates JUN/FOS by phosphorylation.
  PIK3CA group activates SRC.
  SRC activates SHC1 group (SHC1, SHC2, SHC3, SHC4).
  SHC1 group activates SOS2/SOS1.
  SOS2/SOS1 activates HRAS/KRAS/NRAS.
  EGFR activates GRB2.
  GRB2 activates SHC1 group.
  PLCB2 group activates D-myo-Inositol 1,4,5-trisphosphate and Diacylglycerol.

[Genes]
  PIK3CA (129643848): phosphatidylinositol-4,5-bisphosphate 3-kinase catalytic subunit alpha/beta/delta [K00922; EC 2.7.1.153]
  PIK3CB (129644127): phosphatidylinositol-4,5-bisphosphate 3-kinase catalytic subunit alpha/beta/delta [K00922; EC 2.7.1.153]
  PIK3CD (129653077): phosphatidylinositol-4,5-bisphosphate 3-kinase catalytic subunit alpha/beta/delta [K00922; EC 2.7.1.153]
  MMP2 (129631481): matrix metalloproteinase-2 (gelatinase A) [K01398; EC 3.4.24.24]
  NFKB1 (129657537): nuclear factor NF-kappa-B p105 subunit [K02580]
  PIK3R2 (129623668): phosphoinositide-3-kinase regulatory subunit alpha/beta/delta [K02649]
  PIK3R1 (129633234): phosphoinositide-3-kinase regulatory subunit alpha/beta/delta [K02649]
  PIK3R3 (129655509): phosphoinositide-3-kinase regulatory subunit alpha/beta/delta [K02649]
  PRKCA (129648527): classical protein kinase C alpha type [K02677; EC 2.7.11.13]
  HRAS (129652171): GTPase HRas [K02833]
  SOS2 (129621308): son of sevenless [K03099]
  SOS1 (129622942): son of sevenless [K03099]
  RXFP1 (129630336): relaxin family peptide receptor 1 [K04306]
  PRKACA (129624783): protein kinase A [K04345; EC 2.7.11.11]
  PRKACB (129655220): protein kinase A [K04345; EC 2.7.11.11]
  GNG14 (129642002): guanine nucleotide-binding protein G(I)/G(S)/G(O) subunit gamma-12 [K04347]
  GNG12 (129655292): guanine nucleotide-binding protein G(I)/G(S)/G(O) subunit gamma-12 [K04347]
  EGFR (129634993): epidermal growth factor receptor [K04361; EC 2.7.10.1]
  GRB2 (129648635): growth factor receptor-bound protein 2 [K04364]
  RAF1 (129634939): RAF proto-oncogene serine/threonine-protein kinase [K04366; EC 2.7.11.1]
  MAP2K1 (129620923): mitogen-activated protein kinase kinase 1 [K04368; EC 2.7.12.2]
  MAP2K2 (129627606): mitogen-activated protein kinase kinase 2 [K04369; EC 2.7.12.2]
  MAPK1 (129629641): mitogen-activated protein kinase 1/3 [K04371; EC 2.7.11.24]
  MAPK3 (129637806): mitogen-activated protein kinase 1/3 [K04371; EC 2.7.11.24]
  129630924: cyclic AMP-dependent transcription factor ATF-4 [K04374]
  ATF4 (129642326): cyclic AMP-dependent transcription factor ATF-4 [K04374]
  FOS (129621813): proto-oncogene protein c-fos [K04379]
  TGFBR2 (129635368): TGF-beta receptor type-2 [K04388; EC 2.7.11.30]
  MAP2K4 (129649259): mitogen-activated protein kinase kinase 4 [K04430; EC 2.7.12.2]
  MAP2K7 (129626534): mitogen-activated protein kinase kinase 7 [K04431; EC 2.7.12.2]
  ARRB1 (129629213): beta-arrestin [K04439]
  ARRB2 (129649378): beta-arrestin [K04439]
  MAPK8 (129621619): mitogen-activated protein kinase 8/9/10 (c-Jun N-terminal kinase) [K04440; EC 2.7.11.24]
  MAPK9 (129622338): mitogen-activated protein kinase 8/9/10 (c-Jun N-terminal kinase) [K04440; EC 2.7.11.24]
  MAPK10 (129658072): mitogen-activated protein kinase 8/9/10 (c-Jun N-terminal kinase) [K04440; EC 2.7.11.24]
  MAPK12 (129636274): p38 MAP kinase [K04441; EC 2.7.11.24]
  MAPK11 (129636337): p38 MAP kinase [K04441; EC 2.7.11.24]
  MAPK14 (129645985): p38 MAP kinase [K04441; EC 2.7.11.24]
  MAPK13 (129645986): p38 MAP kinase [K04441; EC 2.7.11.24]
  JUN (129655379): transcription factor AP-1 [K04448]
  ATF2 (129646261): cyclic AMP-dependent transcription factor ATF-2 [K04450]
  AKT2 (129630832): RAC serine/threonine-protein kinase [K04456; EC 2.7.11.1]
  AKT1 (129633877): RAC serine/threonine-protein kinase [K04456; EC 2.7.11.1]
  AKT3 (129652971): RAC serine/threonine-protein kinase [K04456; EC 2.7.11.1]
  SMAD2 (129636127): mothers against decapentaplegic homolog 2 [K04500]
  GNB1 (129653142): guanine nucleotide-binding protein G(I)/G(S)/G(T) subunit beta-1 [K04536]
  GNB5 (129621459): guanine nucleotide-binding protein subunit beta-5 [K04539]
  GNG3 (129652418): guanine nucleotide-binding protein G(I)/G(S)/G(O) subunit gamma-3 [K04540]
  GNG4 (129657968): guanine nucleotide-binding protein G(I)/G(S)/G(O) subunit gamma-4 [K04541]
  129637942: guanine nucleotide-binding protein G(I)/G(S)/G(O) subunit gamma-5 [K04542]
  GNG5 (129655215): guanine nucleotide-binding protein G(I)/G(S)/G(O) subunit gamma-5 [K04542]
  GNG7 (129628104): guanine nucleotide-binding protein G(I)/G(S)/G(O) subunit gamma-7 [K04543]
  129641443: guanine nucleotide-binding protein G(I)/G(S)/G(O) subunit gamma-10 [K04545]
  GNG10 (129650646): guanine nucleotide-binding protein G(I)/G(S)/G(O) subunit gamma-10 [K04545]
  GNG11 (129658890): guanine nucleotide-binding protein G(I)/G(S)/G(O) subunit gamma-11 [K04546]
  GNGT2 (129651283): guanine nucleotide-binding protein G(I)/G(S)/G(O) subunit gamma-T2 [K04549]
  GNAI2 (129634986): guanine nucleotide-binding protein G(i) subunit alpha [K04630]
  GNAI3 (129655005): guanine nucleotide-binding protein G(i) subunit alpha [K04630]
  GNAI1 (129659070): guanine nucleotide-binding protein G(i) subunit alpha [K04630]
  TGFBR1 (129650307): TGF-beta receptor type-1 [K04674; EC 2.7.11.30]
  NFKBIA (129634376): NF-kappa-B inhibitor alpha [K04734]
  RELA (129652322): transcription factor p65 [K04735]
  VEGFA (129645852): vascular endothelial growth factor A [K05448]
  VEGFD (129640263): vascular endothelial growth factor C/D [K05449]
  VEGFC (129643218): vascular endothelial growth factor C/D [K05449]
  SRC (129625921): tyrosine-protein kinase Src [K05704; EC 2.7.10.2]
  PLCB2 (129621219): phosphatidylinositol phospholipase C, beta [K05858; EC 3.1.4.11]
  PLCB1 (129625261): phosphatidylinositol phospholipase C, beta [K05858; EC 3.1.4.11]
  PLCB4 (129625265): phosphatidylinositol phospholipase C, beta [K05858; EC 3.1.4.11]
  PLCB3 (129652380): phosphatidylinositol phospholipase C, beta [K05858; EC 3.1.4.11]
  CREB1 (129646699): cyclic AMP-responsive element-binding protein 1 [K05870]
  COL1A1 (129649136): collagen type I alpha [K06236]
  COL1A2 (129658894): collagen type I alpha [K06236]
  COL4A2 (129624769): collagen type IV alpha [K06237]
  COL4A1 (129624770): collagen type IV alpha [K06237]
  COL4A6 (129639626): collagen type IV alpha [K06237]
  COL4A5 (129639629): collagen type IV alpha [K06237]
  COL4A4 (129646834): collagen type IV alpha [K06237]
  COL4A3 (129646838): collagen type IV alpha [K06237]
  SHC1 (129654671): SHC-transforming protein 1 [K06279]
  KRAS (129646279): GTPase KRas [K07827]
  NRAS (129654901): GTPase NRas [K07828]
  MMP13 (129628049): matrix metalloproteinase-13 (collagenase 3) [K07994; EC 3.4.24.-]
  ADCY1 (129659379): adenylate cyclase 1 [K08041; EC 4.6.1.1]
  ADCY2 (129633165): adenylate cyclase 2 [K08042; EC 4.6.1.1]
  ADCY3 (129623391): adenylate cyclase 3 [K08043; EC 4.6.1.1]
  ADCY4 (129621022): adenylate cyclase 4 [K08044; EC 4.6.1.1]
  ADCY5 (129643624): adenylate cyclase 5 [K08045; EC 4.6.1.1]
  ADCY6 (129653060): adenylate cyclase 6 [K08046; EC 4.6.1.1]
  ADCY7 (129632329): adenylate cyclase 7 [K08047; EC 4.6.1.1]
  ADCY8 (129626579): adenylate cyclase 8 [K08048; EC 4.6.1.1]
  ADCY9 (129638001): adenylate cyclase 9 [K08049; EC 4.6.1.1]
  RXFP3 (129633035): relaxin family peptide receptor 3 [K08397]
  129633697: relaxin family peptide receptor 3 [K08397]
  CREB5 (129659281): cyclic AMP-responsive element-binding protein 5 [K09047]
  CREB3L1 (129627625): cyclic AMP-responsive element-binding protein 3 [K09048]
  CREB3L3 (129642077): cyclic AMP-responsive element-binding protein 3 [K09048]
  CREB3 (129650223): cyclic AMP-responsive element-binding protein 3 [K09048]
  CREB3L4 (129654705): cyclic AMP-responsive element-binding protein 3 [K09048]
  CREB3L2 (129659554): cyclic AMP-responsive element-binding protein 3 [K09048]
  ATF6B (129645770): cyclic AMP-dependent transcription factor ATF-6 beta [K09049]
  NOS1 (129629829): nitric-oxide synthase, brain [K13240; EC 1.14.13.39]
  NOS2 (129651378): nitric-oxide synthase, inducible [K13241; EC 1.14.13.39]
  NOS3 (129659660): nitric-oxide synthase, endothelial [K13242; EC 1.14.13.39]
  TGFB1 (129631697): transforming growth factor beta-1 [K13375]
  EDN1 (129647416): endothelin-1 [K16366]
  VEGFB (129652382): vascular endothelial growth factor B [K16858]
  SHC2 (129642198): SHC-transforming protein 2 [K17447]
  SHC3 (129651700): SHC-transforming protein 3 [K17448]
  SHC4 (129621498): SHC-transforming protein 4 [K17449]
  PRKCZ (129653139): atypical protein kinase C zeta type [K18952; EC 2.7.11.13]
  RLN3 (129624867): relaxin 3 [K22000]
